Coenzyme F0 biosynthesis in Terasakiispira papahanaumokuakeensis

Class: Cofactor biosynthesis. Proteins placed by automatic annotation (unreviewed entries).

Member: 5-amino-6-(D-ribitylamino)uracil--L-tyrosine 4-hydroxyphenyl transferase (EC 2.5.1.147). Genes: BFW38_13000 (A0A1E2VBJ5)
  5-amino-6-(D-ribitylamino)uracil + L-tyrosine + S-adenosyl-L-methionine = 5-amino-5-(4-hydroxybenzyl)-6-(D-ribitylimino)-5,6-dihydrouracil + 2-iminoacetate + 5'-deoxyadenosine + L-methionine + H(+) [RHEA:55200]
Member: 7,8-didemethyl-8-hydroxy-5-deazariboflavin synthase (EC 4.3.1.32). Genes: BFW38_12995 (A0A1E2VBR8)
  5-amino-5-(4-hydroxybenzyl)-6-(D-ribitylimino)-5,6-dihydrouracil + S-adenosyl-L-methionine = 7,8-didemethyl-8-hydroxy-5-deazariboflavin + 5'-deoxyadenosine + L-methionine + NH4(+) + H(+) [RHEA:55204]
